Organism: Actinidia chinensis
Source: MapMan bin assignment (PLAZA 5.0)

Aspartate oxidase (2):
Actinidia06021, Actinidia36088

Quinolinate synthase (1):
Actinidia08038

Quinolinate phosphoribosyl transferase (3):
Actinidia01955 Actinidia14964 Actinidia26811

MapMan bin: Coenzyme metabolism > NAD/NADP biosynthesis > de-novo pathway
Identifier: 7.9.1
Parent bin: Coenzyme metabolism > NAD/NADP biosynthesis
Child terms with annotated genes: Coenzyme metabolism > NAD/NADP biosynthesis > de-novo pathway > aspartate oxidase (2); Coenzyme metabolism > NAD/NADP biosynthesis > de-novo pathway > quinolinate synthase (1); Coenzyme metabolism > NAD/NADP biosynthesis > de-novo pathway > quinolinate phosphoribosyl transferase (3)
